# Lipid metabolism > fatty acid biosynthesis > acetyl-CoA generation > plastidial pyruvate dehydrogenase complex

Organism: Quercus lobata
Source: MapMan bin assignment (PLAZA 5.0)

Lipid metabolism > fatty acid biosynthesis > acetyl-CoA generation > plastidial pyruvate dehydrogenase complex > E1 pyruvate dehydrogenase subcomplex (2):
LOC115991501 LOC115955975

Lipid metabolism > fatty acid biosynthesis > acetyl-CoA generation > plastidial pyruvate dehydrogenase complex > dihydrolipoamide acetyltransferase component E2 (2):
EMB3003, QL01p043790

Lipid metabolism > fatty acid biosynthesis > acetyl-CoA generation > plastidial pyruvate dehydrogenase complex > dihydrolipoamide dehydrogenase component E3 (1):
LOC115994938

Identifier: 5.1.2.2
Parent bin: Lipid metabolism > fatty acid biosynthesis > acetyl-CoA generation
Child terms with annotated genes: Lipid metabolism > fatty acid biosynthesis > acetyl-CoA generation > plastidial pyruvate dehydrogenase complex > E1 pyruvate dehydrogenase subcomplex (2); Lipid metabolism > fatty acid biosynthesis > acetyl-CoA generation > plastidial pyruvate dehydrogenase complex > dihydrolipoamide acetyltransferase component E2 (2); Lipid metabolism > fatty acid biosynthesis > acetyl-CoA generation > plastidial pyruvate dehydrogenase complex > dihydrolipoamide dehydrogenase component E3 (1)
